Organism: Mycoplasma testudineum. Proteins placed by automatic annotation (unreviewed entries).

Sub-pathway: D-fructose 6-phosphate from N-acetylneuraminate
Step 3 of 5: N-acylglucosamine-6-phosphate 2-epimerase (EC 5.1.3.9). Genes: nanE (EI74_0444, A0A4R6IF19)
  an N-acyl-D-glucosamine 6-phosphate = an N-acyl-D-mannosamine 6-phosphate [RHEA:23932]

Pathway: N-acetylneuraminate degradation (amino-sugar metabolism) in Mycoplasma testudineum.
